L-lysine degradation via saccharopine pathway in Algoriphagus boritolerans DSM 17298 = JCM 18970

Class: Amino-acid degradation. Proteins placed by automatic annotation (unreviewed entries).

Sub-pathway: glutaryl-CoA from L-lysine
Step 6 of 6: dihydrolipoyllysine-residue succinyltransferase (EC 2.3.1.61). Genes: SAMN03080598_03179 (A0A1H5YTI6)
  N(6)-[(R)-dihydrolipoyl]-L-lysyl-[protein] + succinyl-CoA = N(6)-[(R)-S(8)-succinyldihydrolipoyl]-L-lysyl-[protein] + CoA [RHEA:15213]
